Pathway: Fatty acid degradation - Onychostruthus taczanowskii (white-rumped snowfinch)
KEGG pathway otc00071
Organism: Onychostruthus taczanowskii (white-rumped snowfinch) (Eukaryotes > Animals > Birds > Passeriformes)
Projected from a reference pathway through KEGG orthologs, so not all of it need apply to this organism.
Class: Metabolism > Lipid metabolism

beta-Oxidation (module M00087, complete in this genome)
(1) Palmitoyl-CoA => trans-Hexadec-2-enoyl-CoA. Palmitoyl-CoA + FAD <=> trans-Hexadec-2-enoyl-CoA + FADH2 (R01279, EC 1.3.3.6, 1.3.8.7, 1.3.8.8). Catalysed by acyl-CoA oxidase: ACOX3 (121335122), ACOX1 (121338224); acyl-CoA dehydrogenase: ACADM (121332654), 121334888; long-chain-acyl-CoA dehydrogenase: ACADL (121339719).
(2) trans-Hexadec-2-enoyl-CoA <=> (S)-3-Hydroxyhexadecanoyl-CoA. (S)-3-Hydroxyhexadecanoyl-CoA <=> trans-Hexadec-2-enoyl-CoA + H2O (R04738, EC 4.2.1.17). Catalysed by enoyl-CoA hydratase: ECHS1 (121336180); enoyl-CoA hydratase / 3-hydroxyacyl-CoA dehydrogenase / 3,2-trans-enoyl-CoA isomerase: EHHADH (121342163); enoyl-CoA hydratase / long-chain 3-hydroxyacyl-CoA dehydrogenase: HADHA (121336465).
(3) (S)-3-Hydroxyhexadecanoyl-CoA <=> 3-Oxopalmitoyl-CoA. (S)-3-Hydroxyhexadecanoyl-CoA + NAD+ <=> 3-Oxopalmitoyl-CoA + NADH + H+ (R04737, EC 1.1.1.211, 1.1.1.35). Catalysed by 3-hydroxyacyl-CoA dehydrogenase: HADH (121348416); enoyl-CoA hydratase / 3-hydroxyacyl-CoA dehydrogenase / 3,2-trans-enoyl-CoA isomerase: EHHADH; enoyl-CoA hydratase / long-chain 3-hydroxyacyl-CoA dehydrogenase: HADHA.
(4) 3-Oxopalmitoyl-CoA <=> Tetradecanoyl-CoA + Acetyl-CoA. Tetradecanoyl-CoA + Acetyl-CoA <=> CoA + 3-Oxopalmitoyl-CoA (R03991, EC 2.3.1.16). Catalysed by acetyl-CoA acyltransferase 2: ACAA2 (121346103); acetyl-CoA acyltransferase: HADHB (121336466); acetyl-CoA acyltransferase 1: ACAA1 (121338105).
(5) Tetradecanoyl-CoA => trans-Tetradec-2-enoyl-CoA. Tetradecanoyl-CoA + FAD <=> trans-Tetradec-2-enoyl-CoA + FADH2 (R03990, EC 1.3.3.6, 1.3.8.7, 1.3.8.8). Catalysed by acyl-CoA oxidase: ACOX3, ACOX1; acyl-CoA dehydrogenase: ACADM, 121334888; long-chain-acyl-CoA dehydrogenase: ACADL.
(6) trans-Tetradec-2-enoyl-CoA <=> (S)-3-Hydroxytetradecanoyl-CoA. (S)-3-Hydroxytetradecanoyl-CoA <=> trans-Tetradec-2-enoyl-CoA + H2O (R04740, EC 4.2.1.17). Catalysed by enoyl-CoA hydratase: ECHS1; enoyl-CoA hydratase / 3-hydroxyacyl-CoA dehydrogenase / 3,2-trans-enoyl-CoA isomerase: EHHADH; enoyl-CoA hydratase / long-chain 3-hydroxyacyl-CoA dehydrogenase: HADHA.
(7) (S)-3-Hydroxytetradecanoyl-CoA <=> 3-Oxotetradecanoyl-CoA. (S)-3-Hydroxytetradecanoyl-CoA + NAD+ <=> 3-Oxotetradecanoyl-CoA + NADH (R04739, EC 1.1.1.211, 1.1.1.35). Catalysed by 3-hydroxyacyl-CoA dehydrogenase: HADH; enoyl-CoA hydratase / 3-hydroxyacyl-CoA dehydrogenase / 3,2-trans-enoyl-CoA isomerase: EHHADH; enoyl-CoA hydratase / long-chain 3-hydroxyacyl-CoA dehydrogenase: HADHA.
(8) 3-Oxotetradecanoyl-CoA <=> Lauroyl-CoA + Acetyl-CoA. Lauroyl-CoA + Acetyl-CoA <=> CoA + 3-Oxotetradecanoyl-CoA (R03858, EC 2.3.1.16). Catalysed by acetyl-CoA acyltransferase 2: ACAA2; acetyl-CoA acyltransferase: HADHB; acetyl-CoA acyltransferase 1: ACAA1.
(9) Lauroyl-CoA => 2-trans-Dodecenoyl-CoA. Lauroyl-CoA + FAD <=> 2-trans-Dodecenoyl-CoA + FADH2 (R03857, EC 1.3.3.6, 1.3.8.7, 1.3.8.8). Catalysed by acyl-CoA oxidase: ACOX3, ACOX1; acyl-CoA dehydrogenase: ACADM, 121334888; long-chain-acyl-CoA dehydrogenase: ACADL.
(10) 2-trans-Dodecenoyl-CoA <=> (S)-3-Hydroxydodecanoyl-CoA. (S)-3-Hydroxydodecanoyl-CoA <=> 2-trans-Dodecenoyl-CoA + H2O (R04170, EC 4.2.1.17). Catalysed by enoyl-CoA hydratase: ECHS1; enoyl-CoA hydratase / 3-hydroxyacyl-CoA dehydrogenase / 3,2-trans-enoyl-CoA isomerase: EHHADH; enoyl-CoA hydratase / long-chain 3-hydroxyacyl-CoA dehydrogenase: HADHA.
(11) (S)-3-Hydroxydodecanoyl-CoA <=> 3-Oxododecanoyl-CoA. (S)-3-Hydroxydodecanoyl-CoA + NAD+ <=> 3-Oxododecanoyl-CoA + NADH + H+ (R04741, EC 1.1.1.211, 1.1.1.35). Catalysed by 3-hydroxyacyl-CoA dehydrogenase: HADH; enoyl-CoA hydratase / 3-hydroxyacyl-CoA dehydrogenase / 3,2-trans-enoyl-CoA isomerase: EHHADH; enoyl-CoA hydratase / long-chain 3-hydroxyacyl-CoA dehydrogenase: HADHA.
(12) 3-Oxododecanoyl-CoA <=> Decanoyl-CoA + Acetyl-CoA. Decanoyl-CoA + Acetyl-CoA <=> CoA + 3-Oxododecanoyl-CoA (R04742, EC 2.3.1.16). Catalysed by acetyl-CoA acyltransferase 2: ACAA2; acetyl-CoA acyltransferase: HADHB; acetyl-CoA acyltransferase 1: ACAA1.
(13) Decanoyl-CoA => trans-Dec-2-enoyl-CoA. Decanoyl-CoA + FAD <=> trans-Dec-2-enoyl-CoA + FADH2 (R04754, EC 1.3.3.6, 1.3.8.7, 1.3.8.8). Catalysed by acyl-CoA oxidase: ACOX3, ACOX1; acyl-CoA dehydrogenase: ACADM, 121334888; long-chain-acyl-CoA dehydrogenase: ACADL.
(14) trans-Dec-2-enoyl-CoA <=> (S)-Hydroxydecanoyl-CoA. (S)-Hydroxydecanoyl-CoA <=> trans-Dec-2-enoyl-CoA + H2O (R04744, EC 4.2.1.17). Catalysed by enoyl-CoA hydratase: ECHS1; enoyl-CoA hydratase / 3-hydroxyacyl-CoA dehydrogenase / 3,2-trans-enoyl-CoA isomerase: EHHADH; enoyl-CoA hydratase / long-chain 3-hydroxyacyl-CoA dehydrogenase: HADHA.
(15) (S)-Hydroxydecanoyl-CoA <=> 3-Oxodecanoyl-CoA. (S)-Hydroxydecanoyl-CoA + NAD+ <=> 3-Oxodecanoyl-CoA + NADH + H+ (R04743, EC 1.1.1.211, 1.1.1.35). Catalysed by 3-hydroxyacyl-CoA dehydrogenase: HADH; enoyl-CoA hydratase / 3-hydroxyacyl-CoA dehydrogenase / 3,2-trans-enoyl-CoA isomerase: EHHADH; enoyl-CoA hydratase / long-chain 3-hydroxyacyl-CoA dehydrogenase: HADHA.
(16) 3-Oxodecanoyl-CoA <=> Octanoyl-CoA + Acetyl-CoA. Octanoyl-CoA + Acetyl-CoA <=> CoA + 3-Oxodecanoyl-CoA (R03778, EC 2.3.1.16). Catalysed by acetyl-CoA acyltransferase 2: ACAA2; acetyl-CoA acyltransferase: HADHB; acetyl-CoA acyltransferase 1: ACAA1.
(17) Octanoyl-CoA => trans-Oct-2-enoyl-CoA. Octanoyl-CoA + FAD <=> trans-Oct-2-enoyl-CoA + FADH2 (R03777, EC 1.3.3.6, 1.3.8.7, 1.3.8.8). Catalysed by acyl-CoA oxidase: ACOX3, ACOX1; acyl-CoA dehydrogenase: ACADM, 121334888; long-chain-acyl-CoA dehydrogenase: ACADL.
(18) trans-Oct-2-enoyl-CoA <=> (S)-3-Hydroxyoctanoyl-CoA. (S)-3-Hydroxyoctanoyl-CoA <=> trans-Oct-2-enoyl-CoA + H2O (R04746, EC 4.2.1.17). Catalysed by enoyl-CoA hydratase: ECHS1; enoyl-CoA hydratase / 3-hydroxyacyl-CoA dehydrogenase / 3,2-trans-enoyl-CoA isomerase: EHHADH; enoyl-CoA hydratase / long-chain 3-hydroxyacyl-CoA dehydrogenase: HADHA.
(19) (S)-3-Hydroxyoctanoyl-CoA <=> 3-Oxooctanoyl-CoA. (S)-3-Hydroxyoctanoyl-CoA + NAD+ <=> 3-Oxooctanoyl-CoA + NADH + H+ (R04745, EC 1.1.1.211, 1.1.1.35). Catalysed by 3-hydroxyacyl-CoA dehydrogenase: HADH; enoyl-CoA hydratase / 3-hydroxyacyl-CoA dehydrogenase / 3,2-trans-enoyl-CoA isomerase: EHHADH; enoyl-CoA hydratase / long-chain 3-hydroxyacyl-CoA dehydrogenase: HADHA.
(20) 3-Oxooctanoyl-CoA <=> Hexanoyl-CoA + Acetyl-CoA. Hexanoyl-CoA + Acetyl-CoA <=> CoA + 3-Oxooctanoyl-CoA (R04747, EC 2.3.1.16). Catalysed by acetyl-CoA acyltransferase 2: ACAA2; acetyl-CoA acyltransferase: HADHB; acetyl-CoA acyltransferase 1: ACAA1.
(21) Hexanoyl-CoA => trans-Hex-2-enoyl-CoA. Hexanoyl-CoA + FAD <=> trans-Hex-2-enoyl-CoA + FADH2 (R04751, EC 1.3.3.6, 1.3.8.1, 1.3.8.5, 1.3.8.7, 1.3.8.8). Catalysed by acyl-CoA oxidase: ACOX3, ACOX1; butyryl-CoA dehydrogenase: ACADS (121344516); acyl-CoA dehydrogenase: ACADM, 121334888; long-chain-acyl-CoA dehydrogenase: ACADL; short-chain 2-methylacyl-CoA dehydrogenase: ACADSB (121341683).
(22) trans-Hex-2-enoyl-CoA <=> (S)-Hydroxyhexanoyl-CoA. (S)-Hydroxyhexanoyl-CoA <=> trans-Hex-2-enoyl-CoA + H2O (R04749, EC 4.2.1.17). Catalysed by enoyl-CoA hydratase: ECHS1; enoyl-CoA hydratase / 3-hydroxyacyl-CoA dehydrogenase / 3,2-trans-enoyl-CoA isomerase: EHHADH; enoyl-CoA hydratase / long-chain 3-hydroxyacyl-CoA dehydrogenase: HADHA.
(23) (S)-Hydroxyhexanoyl-CoA <=> 3-Oxohexanoyl-CoA. (S)-Hydroxyhexanoyl-CoA + NAD+ <=> 3-Oxohexanoyl-CoA + NADH + H+ (R04748, EC 1.1.1.211, 1.1.1.35). Catalysed by 3-hydroxyacyl-CoA dehydrogenase: HADH; enoyl-CoA hydratase / 3-hydroxyacyl-CoA dehydrogenase / 3,2-trans-enoyl-CoA isomerase: EHHADH; enoyl-CoA hydratase / long-chain 3-hydroxyacyl-CoA dehydrogenase: HADHA.
(24) 3-Oxohexanoyl-CoA <=> Butanoyl-CoA + Acetyl-CoA. Acetyl-CoA + Butanoyl-CoA <=> CoA + 3-Oxohexanoyl-CoA (R01177, EC 2.3.1.16, 2.3.1.9). Catalysed by acetyl-CoA C-acetyltransferase: ACAT1 (121341130), ACAT2 (121346127); acetyl-CoA acyltransferase 2: ACAA2; acetyl-CoA acyltransferase: HADHB; acetyl-CoA acyltransferase 1: ACAA1.
(25) Butanoyl-CoA => Crotonoyl-CoA. Butanoyl-CoA + FAD <=> FADH2 + Crotonoyl-CoA (R01175, EC 1.3.3.6, 1.3.8.1, 1.3.8.7). Catalysed by acyl-CoA oxidase: ACOX3, ACOX1; butyryl-CoA dehydrogenase: ACADS; acyl-CoA dehydrogenase: ACADM, 121334888; short-chain 2-methylacyl-CoA dehydrogenase: ACADSB.
(26) Crotonoyl-CoA <=> (S)-3-Hydroxybutanoyl-CoA. (S)-3-Hydroxybutanoyl-CoA <=> Crotonoyl-CoA + H2O (R03026, EC 4.2.1.17). Catalysed by enoyl-CoA hydratase: ECHS1; enoyl-CoA hydratase / 3-hydroxyacyl-CoA dehydrogenase / 3,2-trans-enoyl-CoA isomerase: EHHADH; enoyl-CoA hydratase / long-chain 3-hydroxyacyl-CoA dehydrogenase: HADHA.
(27) (S)-3-Hydroxybutanoyl-CoA <=> Acetoacetyl-CoA. (S)-3-Hydroxybutanoyl-CoA + NAD+ <=> Acetoacetyl-CoA + NADH + H+ (R01975, EC 1.1.1.35). Catalysed by 3-hydroxyacyl-CoA dehydrogenase: HADH; enoyl-CoA hydratase / 3-hydroxyacyl-CoA dehydrogenase / 3,2-trans-enoyl-CoA isomerase: EHHADH.
(28) Acetoacetyl-CoA <=> Acetyl-CoA. 2 Acetyl-CoA <=> CoA + Acetoacetyl-CoA (R00238, EC 2.3.1.16, 2.3.1.9). Catalysed by acetyl-CoA C-acetyltransferase: ACAT1, ACAT2; acetyl-CoA acyltransferase 2: ACAA2; acetyl-CoA acyltransferase: HADHB; acetyl-CoA acyltransferase 1: ACAA1.

Further reactions
  Hexadecanoic acid <=> Palmitoyl-CoA. ATP + Hexadecanoic acid + CoA <=> AMP + Palmitoyl-CoA + Diphosphate (R01280, EC 6.2.1.3). Catalysed by long-chain-fatty-acid---CoA ligase: ACSL1 (121331447), ACSL4 (121331778), ACSL6 (121332455), ACSL3 (121341169), ACSL5 (121341748); long-chain-fatty-acid---CoA ligase: ACSBG2 (121342364), ACSBG1 (121348328).
  L-Palmitoylcarnitine => Palmitoyl-CoA. Palmitoyl-CoA + L-Carnitine <=> CoA + L-Palmitoylcarnitine (R01923, EC 2.3.1.21). Catalysed by carnitine O-palmitoyltransferase 1, liver isoform: 121341323, CPT1A (121344837); carnitine O-palmitoyltransferase 2: CPT2 (121344939); carnitine O-palmitoyltransferase 1, muscle isoform: CPT1B (121339663).
  cis,cis-3,6-Dodecadienoyl-CoA <=> trans,cis-Lauro-2,6-dienoyl-CoA (R04756, EC 5.3.3.8). Catalysed by enoyl-CoA hydratase / 3-hydroxyacyl-CoA dehydrogenase / 3,2-trans-enoyl-CoA isomerase: EHHADH; Delta3-Delta2-enoyl-CoA isomerase: ECI1 (121334634); Delta3-Delta2-enoyl-CoA isomerase: ECI2 (121340472).
  Primary alcohol <=> Aldehyde. Primary alcohol + NAD+ <=> Aldehyde + NADH + H+ (R00623, EC 1.1.1.1). Catalysed by S-(hydroxymethyl)glutathione dehydrogenase / alcohol dehydrogenase: 121346571; alcohol dehydrogenase 1/7: 121346557, 121346559, 121346560.
  Aldehyde <=> Fatty acid. Aldehyde + NAD+ + H2O <=> Fatty acid + NADH + H+ (R00631, EC 1.2.1.3). Catalysed by aldehyde dehydrogenase (NAD+): ALDH2 (121338962), 121345795; aldehyde dehydrogenase family 9 member A1: ALDH9A1 (121344258); aldehyde dehydrogenase family 7 member A1: ALDH7A1 (121332722).
  Fatty acid => omega-Hydroxy fatty acid. Fatty acid + Oxygen + [Reduced NADPH---hemoprotein reductase] <=> omega-Hydroxy fatty acid + [Oxidized NADPH---hemoprotein reductase] + H2O (R01348, EC 1.14.14.80). Catalysed by long-chain fatty acid omega-monooxygenase: 121331386.

Modules complete in this genome
  beta-Oxidation, acyl-CoA synthesis (M00086)
  beta-Oxidation (M00087)
